LPS lipid A biosynthesis in Tetragenococcus halophilus subsp. halophilus

Class: Bacterial outer membrane biogenesis. Proteins placed by automatic annotation (unreviewed entries).

Member: UDP-N-acetylglucosamine diphosphorylase (EC 2.7.7.23); glucosamine-1-phosphate N-acetyltransferase (EC 2.3.1.157). Genes: glmU (TEHN7118_0216, A0A2H6CQZ0)
  N-acetyl-alpha-D-glucosamine 1-phosphate + UTP + H(+) = UDP-N-acetyl-alpha-D-glucosamine + diphosphate [RHEA:13509]
  alpha-D-glucosamine 1-phosphate + acetyl-CoA = N-acetyl-alpha-D-glucosamine 1-phosphate + CoA + H(+) [RHEA:13725]
